# Propanoate metabolism - Podospora pseudoanserina
KEGG pathway ppsa00640
Organism: Podospora pseudoanserina (Eukaryotes > Fungi > Ascomycetes > Sordariomycetes)
Projected from a reference pathway through KEGG orthologs, so not all of it need apply to this organism.
Class: Metabolism > Carbohydrate metabolism

Malonate semialdehyde pathway, propanoyl-CoA => acetyl-CoA (module M00013, partly present):
1. Propanoyl-CoA <=> Propenoyl-CoA. Reaction R04432 or R12356. No gene is listed for this step.
2. Propenoyl-CoA <=> 3-Hydroxypropionyl-CoA. 3-Hydroxypropionyl-CoA <=> Propenoyl-CoA + H2O (R03045, EC 4.2.1.17, 4.2.1.-). Catalysed by enoyl-CoA hydratase: QC764_710210, QC764_600075; multifunctional beta-oxidation protein: FOX2 (QC764_123790).
3. 3-Hydroxypropionyl-CoA => 3-Hydroxypropanoate. 3-Hydroxypropanoate + CoA <=> 3-Hydroxypropionyl-CoA + H2O (R03158, EC 3.1.2.4). Catalysed by 3-hydroxyisobutyryl-CoA hydrolase: EHD3 (QC764_211560).
4. 3-Hydroxypropanoate <=> 3-Oxopropanoate. 3-Hydroxypropanoate + NAD+ <=> 3-Oxopropanoate + NADH + H+ (R01608, EC 1.1.1.59). Catalysed by 3-hydroxyisobutyrate/3-hydroxypropionate dehydrogenase: QC764_608640, QC764_001090, QC764_001140.
5. 3-Oxopropanoate => Acetyl-CoA. 3-Oxopropanoate + CoA + NAD+ <=> Acetyl-CoA + CO2 + NADH + H+ (R00705, EC 1.2.1.18, 1.2.1.27). Catalysed by malonate-semialdehyde dehydrogenase (acetylating) / methylmalonate-semialdehyde dehydrogenase: ALD6 (QC764_107660). Alternatively: 3-Oxopropanoate + CoA + NADP+ <=> Acetyl-CoA + CO2 + NADPH + H+ (R00706, EC 1.2.1.18). Catalysed by malonate-semialdehyde dehydrogenase (acetylating) / methylmalonate-semialdehyde dehydrogenase: ALD6.

Further reactions:
2-Methylcitrate => (Z)-But-2-ene-1,2,3-tricarboxylate. 2-Methylcitrate <=> (Z)-But-2-ene-1,2,3-tricarboxylate + H2O (R04424, EC 4.2.1.79). Catalysed by 2-methylcitrate dehydratase: PDH1 (QC764_117280).
Propanoyl-CoA <=> Propionyladenylate. Propionyladenylate + CoA <=> AMP + Propanoyl-CoA (R00926, EC 6.2.1.1, 6.2.1.17). Catalysed by acetyl-CoA synthetase: ACS2 (QC764_307380); propionyl-CoA synthetase: QC764_200870.
Propionyladenylate <=> Propanoate. ATP + Propanoate <=> Diphosphate + Propionyladenylate (R01354, EC 6.2.1.1, 6.2.1.17). Catalysed by acetyl-CoA synthetase: ACS2; propionyl-CoA synthetase: QC764_200870.
Thiamin diphosphate + 2-Oxobutanoate => 2-(alpha-Hydroxypropyl)thiamine diphosphate. 2-Oxobutanoate + Thiamin diphosphate <=> 2-(alpha-Hydroxypropyl)thiamine diphosphate + CO2 (R10996, EC 1.2.4.4). Catalysed by 2-oxoisovalerate dehydrogenase E1 component subunit alpha: QC764_406250; 2-oxoisovalerate dehydrogenase E1 component subunit beta: QC764_408840.
2-(alpha-Hydroxypropyl)thiamine diphosphate + Enzyme N6-(lipoyl)lysine <=> Enzyme N6-(S-propyldihydrolipoyl)lysine + Thiamin diphosphate (R10997, EC 1.2.4.4). Catalysed by 2-oxoisovalerate dehydrogenase E1 component subunit alpha: QC764_406250; 2-oxoisovalerate dehydrogenase E1 component subunit beta: QC764_408840.
Enzyme N6-(S-propyldihydrolipoyl)lysine => Enzyme N6-(dihydrolipoyl)lysine + Propanoyl-CoA. Propanoyl-CoA + Enzyme N6-(dihydrolipoyl)lysine <=> CoA + Enzyme N6-(S-propyldihydrolipoyl)lysine (R10998, EC 2.3.1.168). Catalysed by 2-oxoisovalerate dehydrogenase E2 component (dihydrolipoyl transacylase): QC764_0016030.
Enzyme N6-(dihydrolipoyl)lysine => Enzyme N6-(lipoyl)lysine. Enzyme N6-(dihydrolipoyl)lysine + NAD+ <=> Enzyme N6-(lipoyl)lysine + NADH + H+ (R07618, EC 1.8.1.4). Catalysed by dihydrolipoyl dehydrogenase: LPD1 (QC764_505810).
Propanoate <=> Propanoyl phosphate. ATP + Propanoate <=> ADP + Propanoyl phosphate (R01353, EC 2.7.2.1). Catalysed by acetate kinase: QC764_113790.
beta-Alanine <=> 3-Oxopropanoate. beta-Alanine + 2-Oxoglutarate <=> 3-Oxopropanoate + L-Glutamate (R00908, EC 2.6.1.19). Catalysed by 4-aminobutyrate aminotransferase / (S)-3-amino-2-methylpropionate transaminase: UGA1 (QC764_707700).
Acetyl-CoA => Malonyl-CoA. ATP + Acetyl-CoA + HCO3- <=> ADP + Orthophosphate + Malonyl-CoA (R00742, EC 6.4.1.2). Catalysed by acetyl-CoA carboxylase / biotin carboxylase 1: ACC1 (QC764_703800).
(S)-Methylmalonate semialdehyde => Propanoyl-CoA. (S)-Methylmalonate semialdehyde + CoA + NAD+ <=> Propanoyl-CoA + CO2 + NADH + H+ (R00935, EC 1.2.1.27). Catalysed by malonate-semialdehyde dehydrogenase (acetylating) / methylmalonate-semialdehyde dehydrogenase: ALD6.
Succinate <=> Succinyl-CoA. GTP + Succinate + CoA <=> GDP + Orthophosphate + Succinyl-CoA (R00432, EC 6.2.1.4). Catalysed by succinyl-CoA synthetase alpha subunit: QC764_112650, LSC1 (QC764_204710); succinyl-CoA synthetase beta subunit: LSC2 (QC764_307700).
2-Hydroxybutanoic acid <=> 2-Oxobutanoate. 2-Hydroxybutanoic acid + NAD+ <=> 2-Oxobutanoate + NADH + H+ (R01000, EC 1.1.1.27). Catalysed by L-lactate dehydrogenase: QC764_0062560, QC764_105390.
